A KEGG organism pathway
Organism: Heterobasidion irregulare (Eukaryotes > Fungi > Basidiomycetes > Agaricomycetes)
Genes are placed on KEGG's reference pathway by orthology. The organism may not use every step.
Only part of this genome's gene assignments is listed here.

Interactions and regulation (reference wiring, genes placed by orthology):
* Key: -> activation, -| inhibition, => induced expression, =| repressed expression, --- binding, -+- dissociation, ..> indirect effect, -/- lost interaction, ... state change.
* 3',5'-Cyclic AMP -> HETIRDRAFT_68091 [PKA]
* HETIRDRAFT_30594 [GNB1] -> HETIRDRAFT_157027 [RHOA]

Genes:
* HETIRDRAFT_68091: camp-dependent kinase-like protein catalytic subunit [K04345; EC 2.7.11.11]
* HETIRDRAFT_157027: GTPase-like protein [K04513]
* HETIRDRAFT_30594: hypothetical protein [K04536]
* HETIRDRAFT_332448: hypothetical protein [K04630]
* HETIRDRAFT_377042: hypothetical protein [K04630]
* HETIRDRAFT_385946: hypothetical protein [K04630]

The pathway described above: Hormone signaling - Heterobasidion irregulare
KEGG pathway hir04081
Class: Environmental Information Processing > Signaling molecules and interaction
